Chromatin organisation > post-translational histone modification > histone methylation > lysine methylation > COMPASS histone trimethylation complex > auxiliary component S2Lb
Marchantia polymorpha, MapMan bin assignment (MapMan store resource 538)

Identifier: 12.3.1.1.1.4
Parent bin: Chromatin organisation > post-translational histone modification > histone methylation > lysine methylation > COMPASS histone trimethylation complex

Genes assigned to this bin (1):
- mapoly0109s0026
